Acetyl-CoA biosynthesis in Marinomonas polaris DSM 16579

Class: Metabolic intermediate biosynthesis. Proteins placed by automatic annotation (unreviewed entries).

Sub-pathway: acetyl-CoA from acetate
Step 1 of 2: acetate kinase (EC 2.7.2.1). Genes: ackA (SAMN02745753_04147, A0A1M5KWE0)
  acetate + ATP = acetyl phosphate + ADP [RHEA:11352]
Step 2 of 2: phosphate acetyltransferase (EC 2.3.1.8). Genes: SAMN02745753_04148 (A0A1M5KWR5)
  acetyl-CoA + phosphate = acetyl phosphate + CoA [RHEA:19521]
